Threonine and Lysine Metabolism in Haloglycomyces albus DSM 45210
Subsystem of EMBL GEMs Haloglycomyces albus DSM 45210, a genome-scale metabolic model of Haloglycomyces albus DSM 45210. It holds 13 reactions and 18 genes.
The model file names no subsystems; reactions are grouped by the subsystem or pathway that their identifiers have in BiGG, VMH, KEGG or MetaCyc, so a group may be only a fragment of its pathway.

1. Aspartate kinase (ASPK), EC 2.7.2.4
   L-Aspartate + ATP <=> 4-Phospho-L-aspartate + ADP  (cytosol)
   Genes: WP_025273527.1

2. Aspartate-semialdehyde dehydrogenase (ASAD), EC 1.2.1.11
   L-Aspartate 4-semialdehyde + NADP+ + Phosphate <=> 4-Phospho-L-aspartate + H+ + NADPH  (cytosol)
   Genes: WP_025273528.1

3. L-allo-threonine dehydrogenase (ATHRDHr), EC 1.1.1.381
   L-Allo-threonine + NADP+ <=> L-2-Amino-3-oxobutanoate + H+ + NADPH  (cytosol)
   Genes: WP_025272482.1 or WP_025273937.1 or WP_025274641.1

4. Homoserine dehydrogenase (NADPH) (HSDy), EC 1.1.1.3
   L-Homoserine + NADP+ <=> L-Aspartate 4-semialdehyde + H+ + NADPH  (cytosol)
   Genes: WP_025273850.1

5. Dihydrodipicolinate synthase (DHDPS)
   L-Aspartate 4-semialdehyde + Pyruvate => 2,3-Dihydrodipicolinate + H+ + 2 H2O  (cytosol)
   Genes: WP_029767787.1

6. Dihydrodipicolinate reductase (NADPH) (DHDPRy), EC 1.3.1.26
   2,3-Dihydrodipicolinate + H+ + NADPH => NADP+ + 2,3,4,5-Tetrahydrodipicolinate  (cytosol)
   Genes: WP_025274060.1

7. Tetrahydrodipicolinate succinylase (THDPS), EC 2.3.1.117
   H2O + Succinyl-CoA + 2,3,4,5-Tetrahydrodipicolinate => CoA + N-Succinyl-2-L-amino-6-oxoheptanedioate  (cytosol)
   Genes: WP_025272130.1

8. Succinyldiaminopimelate transaminase (SDPTA), EC 2.6.1.17
   2-Oxoglutarate + N-Succinyl-LL-2,6-diaminoheptanedioate <=> L-Glutamate + N-Succinyl-2-L-amino-6-oxoheptanedioate  (cytosol)
   Genes: WP_025272151.1

9. Homoserine kinase (HSK), EC 2.7.1.39
   ATP + L-Homoserine => ADP + H+ + O-Phospho-L-homoserine  (cytosol)
   Genes: WP_025273852.1

10. Threonine synthase (THRS), EC 4.2.3.1
   H2O + O-Phospho-L-homoserine => Phosphate + L-Threonine  (cytosol)
   Genes: WP_025272738.1 or WP_029767701.1

11. Succinyl-diaminopimelate desuccinylase (SDPDS), EC 3.5.1.18
   H2O + N-Succinyl-LL-2,6-diaminoheptanedioate => LL-2,6-Diaminoheptanedioate + Succinate  (cytosol)
   Genes: WP_025274755.1 or WP_035534272.1

12. Diaminopimelate epimerase (DAPE), EC 5.1.1.7
   LL-2,6-Diaminoheptanedioate <=> Meso-2,6-Diaminoheptanedioate  (cytosol)
   Genes: WP_025274105.1

13. Diaminopimelate decarboxylase (DAPDC), EC 4.1.1.20
   Meso-2,6-Diaminoheptanedioate + H+ => CO2 + L-Lysine  (cytosol)
   Genes: WP_025273849.1 or WP_084472030.1

Genes: WP_025273528.1, WP_025273527.1, WP_025272482.1, WP_025273937.1, WP_025274641.1, WP_025273849.1, WP_084472030.1, WP_025274105.1, WP_025274060.1, WP_029767787.1, WP_025273850.1, WP_025273852.1, WP_025274755.1, WP_035534272.1, WP_025272151.1, WP_025272130.1, WP_025272738.1, WP_029767701.1